AMP biosynthesis via salvage pathway in Egibacter rhizosphaerae

Class: Purine metabolism. Proteins placed by automatic annotation (unreviewed entries).

Sub-pathway: AMP from ADP
Step 1 of 1: adenylate kinase (EC 2.7.4.3). Genes: adk (ER308_13460, A0A411YGU3)
  AMP + ATP = 2 ADP [RHEA:12973]
